AGORA2 Alistipes onderdonkii ERR1022348: Cholesterol metabolism
Organism: Alistipes onderdonkii ERR1022348
4 reactions and 2 genes.

1. Dimethylallyltranstransferase, EC 2.5.1.1
   Dimethylallyl diphosphate + Isopentenyl diphosphate -> Geranyl diphosphate + Diphosphate  (cytosol)
   Genes: unknown genes and ERR1022348.contigs.RAST.CDS.2014
   Rhea 22411; KEGG R01658; MetaNetX MNXR97512

2. Geranyltranstransferase, EC 2.5.1.10
   Geranyl diphosphate + Isopentenyl diphosphate -> Farnesyl diphosphate + Diphosphate  (cytosol)
   Genes: ERR1022348.contigs.RAST.CDS.2014 and unknown genes
   Rhea 19364; KEGG R02003; MetaNetX MNXR99634

3. Farnesyltranstransferase, EC 2.5.1.29
   Farnesyl diphosphate + Isopentenyl diphosphate -> 2-trans,6-trans,10-trans-geranylgeranyl diphosphate(3-) + Diphosphate  (cytosol)
   Genes: ERR1022348.contigs.RAST.CDS.2014
   MetaNetX MNXR55435

4. Farnesyltranstransferase (Trans, Trans, Cis-Geranylgeranyl Diphosphate-Generating), EC 2.5.1.-
   Farnesyl diphosphate + Isopentenyl diphosphate -> Diphosphate + trans,trans,cis-Geranylgeranyl diphosphate  (cytosol)
   Genes: ERR1022348.contigs.RAST.CDS.168
   MetaNetX MNXR99666